Erythritol degradation in Sulfitobacter sediminilitoris

Class: Carbohydrate metabolism. Proteins placed by automatic annotation (unreviewed entries).

Member: L-erythrulose-1-phosphate isomerase (EC 5.3.1.33). Genes: tpiA (GV827_06625, A0A6P0CCG9)
  L-erythrulose 1-phosphate = D-erythrulose 4-phosphate [RHEA:49588]
